Pathway: Histidine metabolism - Yersinia hibernica CFS1934
KEGG pathway yhi00340
Organism: Yersinia hibernica CFS1934 (Prokaryotes > Bacteria > Enterobacteria > Yersinia)
Projected from a reference pathway through KEGG orthologs, so not all of it need apply to this organism.
Class: Metabolism > Amino acid metabolism

[Histidine biosynthesis, PRPP => histidine (module M00026, complete in this genome)]
(1) 5-Phospho-alpha-D-ribose 1-diphosphate <=> 1-(5-Phospho-D-ribosyl)-ATP. 1-(5-Phospho-D-ribosyl)-ATP + Diphosphate <=> ATP + 5-Phospho-alpha-D-ribose 1-diphosphate (R01071, EC 2.4.2.17). Catalysed by ATP phosphoribosyltransferase: D5F51_11690.
(2) 1-(5-Phospho-D-ribosyl)-ATP => Phosphoribosyl-AMP. 1-(5-Phospho-D-ribosyl)-ATP + H2O <=> Phosphoribosyl-AMP + Diphosphate (R04035, EC 3.6.1.31). Catalysed by phosphoribosyl-AMP cyclohydrolase / phosphoribosyl-ATP pyrophosphohydrolase: D5F51_11725.
(3) Phosphoribosyl-AMP => 5-(5-Phospho-D-ribosylaminoformimino)-1-(5-phosphoribosyl)-imidazole-4-carboxamide. Phosphoribosyl-AMP + H2O <=> 5-(5-Phospho-D-ribosylaminoformimino)-1-(5-phosphoribosyl)-imidazole-4-carboxamide (R04037, EC 3.5.4.19). Catalysed by phosphoribosyl-AMP cyclohydrolase / phosphoribosyl-ATP pyrophosphohydrolase: D5F51_11725.
(4) 5-(5-Phospho-D-ribosylaminoformimino)-1-(5-phosphoribosyl)-imidazole-4-carboxamide <=> N-(5'-Phospho-D-1'-ribulosylformimino)-5-amino-1-(5''-phospho-D-ribosyl)-4-imidazolecarboxamide (R04640, EC 5.3.1.16). Catalysed by phosphoribosylformimino-5-aminoimidazole carboxamide ribotide isomerase: hisA (D5F51_11715).
(5) N-(5'-Phospho-D-1'-ribulosylformimino)-5-amino-1-(5''-phospho-D-ribosyl)-4-imidazolecarboxamide => D-erythro-1-(Imidazol-4-yl)glycerol 3-phosphate. N-(5'-Phospho-D-1'-ribulosylformimino)-5-amino-1-(5''-phospho-D-ribosyl)-4-imidazolecarboxamide + L-Glutamine <=> D-erythro-1-(Imidazol-4-yl)glycerol 3-phosphate + 1-(5'-Phosphoribosyl)-5-amino-4-imidazolecarboxamide + L-Glutamate (R04558, EC 4.3.2.10). Catalysed by imidazole glycerol-phosphate synthase subunit HisF: hisF (D5F51_11720); imidazole glycerol-phosphate synthase subunit HisH: hisH (D5F51_11710).
(6) D-erythro-1-(Imidazol-4-yl)glycerol 3-phosphate => 3-(Imidazol-4-yl)-2-oxopropyl phosphate. D-erythro-1-(Imidazol-4-yl)glycerol 3-phosphate <=> 3-(Imidazol-4-yl)-2-oxopropyl phosphate + H2O (R03457, EC 4.2.1.19). Catalysed by imidazoleglycerol-phosphate dehydratase / histidinol-phosphatase: hisB (D5F51_11705).
(7) 3-(Imidazol-4-yl)-2-oxopropyl phosphate <=> L-Histidinol phosphate. L-Histidinol phosphate + 2-Oxoglutarate <=> 3-(Imidazol-4-yl)-2-oxopropyl phosphate + L-Glutamate (R03243, EC 2.6.1.9). Catalysed by histidinol-phosphate aminotransferase: D5F51_11700, D5F51_15035.
(8) L-Histidinol phosphate => L-Histidinol. L-Histidinol phosphate + H2O <=> L-Histidinol + Orthophosphate (R03013, EC 3.1.3.15). Catalysed by imidazoleglycerol-phosphate dehydratase / histidinol-phosphatase: hisB.
(9) L-Histidinol => L-Histidinal. L-Histidinol + NAD+ <=> L-Histidinal + NADH + H+ (R03012, EC 1.1.1.23). Catalysed by histidinol dehydrogenase: hisD (D5F51_11695).
(10) L-Histidinal => L-Histidine. L-Histidinal + H2O + NAD+ <=> L-Histidine + NADH + H+ (R01163, EC 1.1.1.23). Catalysed by histidinol dehydrogenase: hisD.

[Histidine degradation, histidine => N-formiminoglutamate => glutamate (module M00045, complete in this genome)]
(1) L-Histidine => Urocanate. L-Histidine <=> Urocanate + Ammonia (R01168, EC 4.3.1.3). Catalysed by histidine ammonia-lyase: hutH (D5F51_21700).
(2) Urocanate => 4-Imidazolone-5-propanoate. 4-Imidazolone-5-propanoate <=> Urocanate + H2O (R02914, EC 4.2.1.49). Catalysed by urocanate hydratase: hutU (D5F51_21705).
(3) 4-Imidazolone-5-propanoate => N-Formimino-L-glutamate. 4-Imidazolone-5-propanoate + H2O <=> N-Formimino-L-glutamate (R02288, EC 3.5.2.7). Catalysed by imidazolonepropionase: D5F51_09945.
(4) N-Formimino-L-glutamate => N-Formyl-L-glutamate. N-Formimino-L-glutamate + H2O <=> N-Formyl-L-glutamate + Ammonia (R02286, EC 3.5.3.13). Catalysed by formimidoylglutamate deiminase: D5F51_09935.
(5) N-Formyl-L-glutamate => L-Glutamate. N-Formyl-L-glutamate + H2O <=> Formate + L-Glutamate (R00525, EC 3.5.1.68). Catalysed by N-formylglutamate deformylase: hutG (D5F51_09950).

[Modules complete in this genome]
  Histidine biosynthesis, PRPP => histidine (M00026)
  Histidine degradation, histidine => N-formiminoglutamate => glutamate (M00045)
